A KEGG organism pathway
Organism: Azospirillum argentinense (Prokaryotes > Bacteria > Alphaproteobacteria > Azospirillum)
Projected from a reference pathway through KEGG orthologs, so not all of it need apply to this organism.

## Reactions
* 2-Oxo-2,3-dihydrofuran-5-acetate => 3-Oxoadipate. 2-Oxo-2,3-dihydrofuran-5-acetate + H2O <=> 3-Oxoadipate (R02991, EC 3.1.1.24). Catalysed by 3-oxoadipate enol-lactonase: D3093_29595.
* 2-Hydroxymuconate <=> gamma-Oxalocrotonate (R03966, EC 5.3.2.6). Catalysed by 4-oxalocrotonate tautomerase: D3093_20905.
* 2-Maleylacetate => 3-Oxoadipate. 3-Oxoadipate + NAD+ <=> 2-Maleylacetate + NADH + H+ (R02988, EC 1.3.1.32). Catalysed by maleylacetate reductase: D3093_31100.
* 3-Oxoadipyl-CoA => Succinyl-CoA + Acetyl-CoA. Succinyl-CoA + Acetyl-CoA <=> CoA + 3-Oxoadipyl-CoA (R00829, EC 2.3.1.16). Catalysed by acetyl-CoA acyltransferase: D3093_18220.
* 2-Maleylacetate => 3-Oxoadipate. 3-Oxoadipate + NADP+ <=> 2-Maleylacetate + NADPH + H+ (R02989, EC 1.3.1.32). Catalysed by maleylacetate reductase: D3093_31100.
* 3,4-Dihydroxybenzoate => 3-Carboxy-cis,cis-muconate. 3,4-Dihydroxybenzoate + Oxygen <=> 3-Carboxy-cis,cis-muconate (R01631, EC 1.13.11.3). Catalysed by protocatechuate 3,4-dioxygenase, beta subunit: D3093_33285.
* 3-Carboxy-cis,cis-muconate => 2-Carboxy-2,5-dihydro-5-oxofuran-2-acetate. 2-Carboxy-2,5-dihydro-5-oxofuran-2-acetate <=> 3-Carboxy-cis,cis-muconate (R03307, EC 5.5.1.2). Catalysed by 3-carboxy-cis,cis-muconate cycloisomerase: pcaB (D3093_19935).
* 2-Carboxy-2,5-dihydro-5-oxofuran-2-acetate <=> 2-Oxo-2,3-dihydrofuran-5-acetate. 2-Carboxy-2,5-dihydro-5-oxofuran-2-acetate <=> 2-Oxo-2,3-dihydrofuran-5-acetate + CO2 (R03470, EC 4.1.1.44). Catalysed by 4-carboxymuconolactone decarboxylase: D3093_13955, D3093_22195.
* 3,4-Dihydroxybenzoate => 4-Carboxy-2-hydroxymuconate semialdehyde. 3,4-Dihydroxybenzoate + Oxygen <=> 4-Carboxy-2-hydroxymuconate semialdehyde (R01632, EC 1.13.11.8). Catalysed by protocatechuate 4,5-dioxygenase, alpha chain: D3093_31930; protocatechuate 4,5-dioxygenase, beta chain: D3093_31935.
* Parapyruvate => Pyruvate. Parapyruvate <=> 2 Pyruvate (R00008, EC 4.1.3.17). Catalysed by 4-hydroxy-4-methyl-2-oxoglutarate aldolase: ligK (D3093_31915), D3093_34565, D3093_24515, D3093_24555, D3093_11075.
* 3-Hydroxypimeloyl-CoA => 3-Oxopimeloyl-CoA. 3-Hydroxypimeloyl-CoA + NAD+ <=> 3-Oxopimeloyl-CoA + NADH + H+ (R05305, EC 1.1.1.35). Catalysed by 3-hydroxyacyl-CoA dehydrogenase: D3093_18215.
* 3-Oxopimeloyl-CoA => Glutaryl-CoA. 3-Oxopimeloyl-CoA + CoA <=> Glutaryl-CoA + Acetyl-CoA (R05586, EC 2.3.1.16). Catalysed by acetyl-CoA acyltransferase: D3093_18220.
* Glutaryl-CoA => Crotonoyl-CoA. Glutaryl-CoA + Electron-transferring flavoprotein <=> Crotonoyl-CoA + Reduced electron-transferring flavoprotein + CO2 (R02488, EC 1.3.8.6). Catalysed by glutaryl-CoA dehydrogenase: D3093_22065.
* Crotonoyl-CoA => (S)-3-Hydroxybutanoyl-CoA. (S)-3-Hydroxybutanoyl-CoA <=> Crotonoyl-CoA + H2O (R03026, EC 4.2.1.17). Catalysed by enoyl-CoA hydratase: D3093_09400.
* (S)-3-Hydroxybutanoyl-CoA => Acetoacetyl-CoA. (S)-3-Hydroxybutanoyl-CoA + NADP+ <=> Acetoacetyl-CoA + NADPH + H+ (R01976, EC 1.1.1.157). Catalysed by 3-hydroxybutyryl-CoA dehydrogenase: D3093_31825, D3093_32815, D3093_22365.
* Acetoacetyl-CoA => Acetyl-CoA. 2 Acetyl-CoA <=> CoA + Acetoacetyl-CoA (R00238, EC 2.3.1.16, 2.3.1.9). Catalysed by acetyl-CoA C-acetyltransferase: D3093_32030, D3093_25825, D3093_27070; acetyl-CoA acyltransferase: D3093_18220.
* 3-Hydroxybenzoate => 2,5-Dihydroxybenzoate. 3-Hydroxybenzoate + Oxygen + NADH + H+ <=> 2,5-Dihydroxybenzoate + NAD+ + H2O (R02589, EC 1.14.13.24). Catalysed by 3-hydroxybenzoate 6-monooxygenase: D3093_30860.
* 2-Hydroxy-2-hydropyrone-4,6-dicarboxylate => 2-Pyrone-4,6-dicarboxylate. 2-Hydroxy-2-hydropyrone-4,6-dicarboxylate + NAD+ <=> 2-Pyrone-4,6-dicarboxylate + NADH + H+ (R04278, EC 1.1.1.312). Catalysed by 2-hydroxy-4-carboxymuconate semialdehyde hemiacetal dehydrogenase: D3093_31905.
* 2-Pyrone-4,6-dicarboxylate => (1E)-4-Oxobut-1-ene-1,2,4-tricarboxylate. 2-Pyrone-4,6-dicarboxylate + H2O <=> (1E)-4-Oxobut-1-ene-1,2,4-tricarboxylate (R04277, EC 3.1.1.57). Catalysed by 2-pyrone-4,6-dicarboxylate lactonase: D3093_31925.
* (1E)-4-Oxobut-1-ene-1,2,4-tricarboxylate => 4-Carboxy-4-hydroxy-2-oxoadipate. 4-Carboxy-4-hydroxy-2-oxoadipate <=> (1E)-4-Oxobut-1-ene-1,2,4-tricarboxylate + H2O (R04478, EC 4.2.1.83). Catalysed by 4-oxalomesaconate hydratase: D3093_31910.
* 4-Carboxy-4-hydroxy-2-oxoadipate <=> Oxaloacetate + Pyruvate (R00350, EC 4.1.3.17). Catalysed by 4-hydroxy-4-methyl-2-oxoglutarate aldolase: ligK, D3093_34565, D3093_24515, D3093_24555, D3093_11075.
* (1E)-4-Oxobut-1-ene-1,2,4-tricarboxylate <=> (1E,3E)-4-Hydroxybuta-1,3-diene-1,2,4-tricarboxylate (R07839, EC 5.3.2.8). Catalysed by 4-oxalomesaconate tautomerase: D3093_31920.
* 2-Hydroxy-2-hydropyrone-4,6-dicarboxylate => 2-Pyrone-4,6-dicarboxylate. 2-Hydroxy-2-hydropyrone-4,6-dicarboxylate + NADP+ <=> 2-Pyrone-4,6-dicarboxylate + NADPH + H+ (R04279, EC 1.1.1.312). Catalysed by 2-hydroxy-4-carboxymuconate semialdehyde hemiacetal dehydrogenase: D3093_31905.

Name of this pathway: Benzoate degradation - Azospirillum argentinense
KEGG pathway aare00362
Class: Metabolism > Xenobiotics biodegradation and metabolism
